1,6-anhydro-N-acetylmuramate degradation in Tistlia consotensis USBA 355

Class: Amino-sugar metabolism. Proteins placed by automatic annotation (unreviewed entries).

Member: anhydro-N-acetylmuramic acid kinase (EC 2.7.1.170). Genes: anmK (SAMN05428998_11465, A0A1Y6C2W6)
  1,6-anhydro-N-acetyl-beta-muramate + ATP + H2O = N-acetyl-D-muramate 6-phosphate + ADP + H(+) [RHEA:24952]
